Methionine biosynthesis in Occallatibacter riparius DSM 25168

Genome GCF_025264625.1 (Acidobacteriota); 9 of 10 orthologous groups present.

- ThrA, Homoserine dehydrogenase (COG0460; EC 1.1.1.3): MOP44_RS24770 (WP_260793146.1, 424 aa)
  (1) L-homoserine + NAD(+) = L-aspartate 4-semialdehyde + NADH + H(+). (2) L-homoserine + NADP(+) = L-aspartate 4-semialdehyde + NADPH + H(+)
- MetA, Homoserine O-succinyltransferase (COG1897; EC 2.3.1.46): MOP44_RS24510 (WP_260793072.1, 351 aa)
  L-homoserine + succinyl-CoA = O-succinyl-L-homoserine + CoA
- MetC, Cystathionine gamma-synthase (COG0626; EC 2.5.1.48): MOP44_RS12670 (WP_260796401.1, 382 aa)
  O-succinyl-L-homoserine + L-cysteine = L,L-cystathionine + succinate + H(+)
- MET2, Homoserine O-acetyltransferase (COG2021; EC 2.3.1.31): MOP44_RS03195 (WP_260794456.1, 362 aa), MOP44_RS21950 (WP_260792544.1, 388 aa)
  L-homoserine + acetyl-CoA = O-acetyl-L-homoserine + CoA
- MET17, O-acetylhomoserine sulfhydrylase (COG2873; EC 2.5.1.49): MOP44_RS21955 (WP_260792545.1, 445 aa), MOP44_RS24515 (WP_260793073.1, 441 aa)
  O-acetyl-L-homoserine + methanethiol = L-methionine + acetate + H(+)
- MetE, Methionine synthase II (cobalamin-independent) (COG0620; EC 2.1.1.14): MOP44_RS06415 (WP_260795130.1, 365 aa)
  5-methyltetrahydropteroyltri-L-glutamate + L-homocysteine = tetrahydropteroyltri-L-glutamate + L-methionine
- MetH1, Methionine synthase I (cobalamin-dependent), methyltransferase domain (COG0646; EC 2.1.1.13): MOP44_RS09135 (WP_260795732.1, 1276 aa), MOP44_RS22300 (WP_260792612.1, 618 aa)
  (6S)-5-methyl-5,6,7,8-tetrahydrofolate + L-homocysteine = (6S)-5,6,7,8-tetrahydrofolate + L-methionine
- MetH2, Methionine synthase I, cobalamin-binding domain (COG1410; EC 2.1.1.13): MOP44_RS09135 (WP_260795732.1, 1276 aa)
  (6S)-5-methyl-5,6,7,8-tetrahydrofolate + L-homocysteine = (6S)-5,6,7,8-tetrahydrofolate + L-methionine
- MetK, S-adenosylmethionine synthetase (COG0192; EC 2.5.1.6): MOP44_RS16615 (WP_260791318.1, 387 aa)
  L-methionine + ATP + H2O = S-adenosyl-L-methionine + phosphate + diphosphate
Not found in this genome: MetK2 (COG1812)
